Organism: Sousa chinensis. Proteins placed by automatic annotation (unreviewed entries).

Sub-pathway: L-asparagine from L-aspartate (L-Gln route)
Step 1 of 1: asparagine synthase (glutamine-hydrolyzing) (EC 6.3.5.4). Genes: DBR06_SOUSAS11210025 (A0A484GLQ6)
  L-aspartate + L-glutamine + ATP + H2O = L-asparagine + L-glutamate + AMP + diphosphate + H(+) [RHEA:12228]

Pathway: L-asparagine biosynthesis (amino-acid biosynthesis) in Sousa chinensis.
